A KEGG organism pathway
Organism: Streptomyces niveus (Prokaryotes > Bacteria > Actinomycetota > Streptomyces)
Projected from a reference pathway through KEGG orthologs, so not all of it need apply to this organism.

[Reactions]
  2-Hydroxy-2,4-pentadienoate => 4-Hydroxy-2-oxopentanoate. 2-Hydroxy-2,4-pentadienoate + H2O <=> 4-Hydroxy-2-oxopentanoate (R02601, EC 4.2.1.80). Catalysed by 2-keto-4-pentenoate hydratase: BBN63_32965.
  4-Hydroxy-2-oxopentanoate => Pyruvate + Acetaldehyde. Acetaldehyde + Pyruvate <=> 4-Hydroxy-2-oxopentanoate (R00750, EC 4.1.3.39). Catalysed by 4-hydroxy 2-oxovalerate aldolase: BBN63_32955.

This pathway is Xylene degradation - Streptomyces niveus.
KEGG pathway snw00622
Class: Metabolism > Xenobiotics biodegradation and metabolism
